Organism: Oryza sativa Japonica Group
Source: MapMan bin assignment (MapMan store resource 541)

Component (4):
- LOC4343694 (tubulin alpha-1 chain-like)
- LOC4333966 (tubulin alpha-1 chain)
- LOC4332083 (tubulin alpha-2 chain)
- LOC4350197 (tubulin alpha-2 chain-like)

Component (8):
- LOC4326917 (tubulin beta-1 chain-like)
- LOC4327550 (tubulin beta-4 chain-like)
- LOC4328420 (tubulin beta-5 chain-like)
- LOC4331315 (tubulin beta-2 chain-like)
- LOC4333632 (tubulin beta-8 chain-like)
- LOC4334309 (tubulin beta-7 chain-like)
- LOC4338790 (tubulin beta-6 chain-like)
- LOC4341810 (tubulin beta-3 chain-like)

MapMan bin: Cytoskeleton organisation > microtubular network > alpha-beta-Tubulin heterodimer
Identifier: 20.1.1
Parent bin: Cytoskeleton organisation > microtubular network
Child terms with annotated genes: Cytoskeleton organisation > microtubular network > alpha-beta-Tubulin heterodimer > component alpha-Tubulin (4); Cytoskeleton organisation > microtubular network > alpha-beta-Tubulin heterodimer > component beta-Tubulin (8)
